Organism: Psychrobacter arcticus 273-4, genome GCF_000012305.1 (Gammaproteobacteria); 11 of 11 orthologous groups of one pathway present.

- MurA, UDP-N-acetylglucosamine enolpyruvyl transferase (COG0766; EC 2.5.1.7): PSYC_RS09855 (WP_011281161.1, 422 aa)
- MurB, UDP-N-acetylmuramate dehydrogenase (COG0812; 1.3.1.98): PSYC_RS04925 (WP_011280223.1, 373 aa)
- MurC, UDP-N-acetylmuramate-alanine ligase (COG0773; EC 6.3.2.8): PSYC_RS00170 (WP_011279345.1, 505 aa), PSYC_RS09060 (WP_011281010.1, 479 aa)
- MurD, UDP-N-acetylmuramoylalanine-D-glutamate ligase (COG0771; EC 6.3.2.9): PSYC_RS10560 (WP_011281294.1, 476 aa)
- MurE, UDP-N-acetylmuramyl tripeptide synthase (COG0769; EC 6.3.2.13): PSYC_RS10630 (WP_011281307.1, 584 aa)
- MurF, UDP-N-acetylmuramyl pentapeptide synthase (COG0770; EC 6.3.2.10): PSYC_RS10625 (WP_011281306.1, 485 aa)
- Rfe, UDP-N-acetylmuramyl pentapeptide phosphotransferase/UDP-N-acetylglucosamine-1-phosphate transferase (COG0472; EC 2.7.8.13): PSYC_RS10620 (WP_011281305.1, 372 aa)
- MurG, UDP-N-acetylglucosamine:LPS N-acetylglucosamine transferase (COG0707; EC 2.4.1.227): PSYC_RS09065 (WP_011281011.1, 361 aa)
- MurI, Glutamate racemase (COG0796; EC 5.1.1.3): PSYC_RS10105 (WP_011281211.1, 330 aa)
- DdlA, D-alanine-D-alanine ligase (COG1181; EC 6.3.2.4): PSYC_RS09055 (WP_011281009.1, 366 aa)
- Alr, Alanine racemase (COG0787; EC 5.1.1.1): PSYC_RS04975 (WP_011280233.1, 368 aa)

Pathway or system: Mureine biosynthesis.
